A KEGG organism pathway
Organism: Naumovozyma castellii (Eukaryotes > Fungi > Ascomycetes > Saccharomycetes)
Derived from the reference map by orthology, which does not show that the pathway is active here.

Reaction sequence 1:
(1) Dolichyl phosphate => N-Acetyl-D-glucosaminyldiphosphodolichol. UDP-N-acetyl-alpha-D-glucosamine + Dolichyl phosphate <=> UMP + N-Acetyl-D-glucosaminyldiphosphodolichol (R05969, EC 2.7.8.15). Catalysed by UDP-N-acetylglucosamine--dolichyl-phosphate N-acetylglucosaminephosphotransferase: NCAS0H01210 (NCAS_0H01210).
(2) N-Acetyl-D-glucosaminyldiphosphodolichol => N,N'-Chitobiosyldiphosphodolichol. UDP-N-acetyl-D-glucosamine + N-Acetyl-D-glucosaminyldiphosphodolichol <=> UDP + N,N'-Chitobiosyldiphosphodolichol (R05970, EC 2.4.1.141). Catalysed by beta-1,4-N-acetylglucosaminyltransferase: NCAS0C05680 (NCAS_0C05680); beta-1,4-N-acetylglucosaminyltransferase: NCAS0A10730 (NCAS_0A10730).
(3) N,N'-Chitobiosyldiphosphodolichol => (GlcNAc)2 (Man)1 (PP-Dol)1. GDP-D-mannose + N,N'-Chitobiosyldiphosphodolichol <=> GDP + G00003 (R05972, EC 2.4.1.142). Catalysed by beta-1,4-mannosyltransferase: NCAS0I01090 (NCAS_0I01090).
(4) (GlcNAc)2 (Man)1 (PP-Dol)1 => (GlcNAc)2 (Man)2 (PP-Dol)1. GDP-D-mannose + G00003 <=> GDP + G00004 (R05973, EC 2.4.1.132). Catalysed by alpha-1,3/alpha-1,6-mannosyltransferase: NCAS0D04140 (NCAS_0D04140).
(5) (GlcNAc)2 (Man)2 (PP-Dol)1 => (GlcNAc)2 (Man)3 (PP-Dol)1. GDP-D-mannose + G00004 <=> GDP + G00005 (R06238, EC 2.4.1.257). Catalysed by alpha-1,3/alpha-1,6-mannosyltransferase: NCAS0D04140.
(6) (GlcNAc)2 (Man)3 (PP-Dol)1 => (GlcNAc)2 (Man)4 (PP-Dol)1. G00005 + GDP-D-mannose <=> G10526 + GDP (R06127, EC 2.4.1.131). Catalysed by alpha-1,2-mannosyltransferase: NCAS0G03240 (NCAS_0G03240).
(7) (GlcNAc)2 (Man)4 (PP-Dol)1 => (GlcNAc)2 (Man)5 (PP-Dol)1. G10526 + GDP-D-mannose <=> G00006 + GDP (R06128, EC 2.4.1.131). Catalysed by alpha-1,2-mannosyltransferase: NCAS0G03240.
(8) (GlcNAc)2 (Man)5 (PP-Dol)1 => (GlcNAc)2 (Man)6 (PP-Dol)1. Dolichyl phosphate D-mannose + G00006 <=> Dolichyl phosphate + G10595 (R06258, EC 2.4.1.258). Catalysed by alpha-1,3-mannosyltransferase: NCAS0E02510 (NCAS_0E02510).
(9) (GlcNAc)2 (Man)6 (PP-Dol)1 => (GlcNAc)2 (Man)7 (PP-Dol)1. Dolichyl phosphate D-mannose + G10595 <=> Dolichyl phosphate + G10596 (R06259, EC 2.4.1.259). Catalysed by alpha-1,2-mannosyltransferase: NCAS0G01440 (NCAS_0G01440).
(10) (GlcNAc)2 (Man)7 (PP-Dol)1 => (GlcNAc)2 (Man)8 (PP-Dol)1. Dolichyl phosphate D-mannose + G10596 <=> Dolichyl phosphate + G10597 (R06260, EC 2.4.1.260). Catalysed by alpha-1,6-mannosyltransferase: NCAS0A05360 (NCAS_0A05360).
(11) (GlcNAc)2 (Man)8 (PP-Dol)1 => (GlcNAc)2 (Man)9 (PP-Dol)1. Dolichyl phosphate D-mannose + G10597 <=> Dolichyl phosphate + G00007 (R06261, EC 2.4.1.261). Catalysed by alpha-1,2-mannosyltransferase: NCAS0G01440.
(12) From the substrate of step 1: Dolichyl phosphate => Dolichyl beta-D-glucosyl phosphate. UDP-glucose + Dolichyl phosphate <=> UDP + Dolichyl beta-D-glucosyl phosphate (R01005, EC 2.4.1.117). Catalysed by dolichyl-phosphate beta-glucosyltransferase: NCAS0G01290 (NCAS_0G01290).
(13) Dolichyl beta-D-glucosyl phosphate + (GlcNAc)2 (Man)9 (PP-Dol)1 => (Glc)1 (GlcNAc)2 (Man)9 (PP-Dol)1. Dolichyl D-glucosyl phosphate + G00007 <=> Dolichyl phosphate + G10598 (R06262, EC 2.4.1.267). Catalysed by alpha-1,3-glucosyltransferase: NCAS0D02160 (NCAS_0D02160).
(14) (Glc)1 (GlcNAc)2 (Man)9 (PP-Dol)1 => (Glc)2 (GlcNAc)2 (Man)9 (PP-Dol)1. Dolichyl D-glucosyl phosphate + G10598 <=> Dolichyl phosphate + G10599 (R06263, EC 2.4.1.265). Catalysed by alpha-1,3-glucosyltransferase: NCAS0G00450 (NCAS_0G00450).
(15) (Glc)2 (GlcNAc)2 (Man)9 (PP-Dol)1 => (Glc)3 (GlcNAc)2 (Man)9 (PP-Dol)1. Dolichyl D-glucosyl phosphate + G10599 <=> Dolichyl phosphate + G00008 (R06264, EC 2.4.1.256). Catalysed by alpha-1,2-glucosyltransferase: NCAS0F00630 (NCAS_0F00630).

Reaction sequence 2:
(1) (Glc)3 (GlcNAc)2 (Man)9 (Asn)1 => (Glc)2 (GlcNAc)2 (Man)9 (Asn)1. H2O + G00009 <=> beta-D-Glucose + G00171 (R05979, EC 3.2.1.106). Catalysed by mannosyl-oligosaccharide glucosidase: NCAS0A01760 (NCAS_0A01760).
(2) (Glc)2 (GlcNAc)2 (Man)9 (Asn)1 => (Glc)1 (GlcNAc)2 (Man)9 (Asn)1. H2O + G00171 <=> D-Glucose + G00010 (R05980, EC 3.2.1.207). Catalysed by mannosyl-oligosaccharide alpha-1,3-glucosidase: NCAS0H01360 (NCAS_0H01360).
(3) (Glc)1 (GlcNAc)2 (Man)9 (Asn)1 => (GlcNAc)2 (Man)9 (Asn)1. H2O + G00010 <=> D-Glucose + G00011 (R05981, EC 3.2.1.207). Catalysed by mannosyl-oligosaccharide alpha-1,3-glucosidase: NCAS0H01360.
(4) (GlcNAc)2 (Man)9 (Asn)1 => (GlcNAc)2 (Man)8 (Asn)1. H2O + G00011 <=> D-Mannose + G10694 (R06722, EC 3.2.1.209). Catalysed by endoplasmic reticulum Man9GlcNAc2 1,2-alpha-mannosidase: NCAS0J02160 (NCAS_0J02160).
(5) (GlcNAc)2 (Man)8 (Asn)1 => (GlcNAc)2 (Man)5 (Asn)1. G10694 + 3 H2O <=> G00012 + 3 D-Mannose (R12479, EC 3.2.1.113). Catalysed by mannosyl-oligosaccharide alpha-1,2-mannosidase: NCAS0J00430 (NCAS_0J00430).

Further reactions:
* (Glc)3 (GlcNAc)2 (Man)9 (PP-Dol)1 + Protein asparagine => Dolichyl diphosphate + (Glc)3 (GlcNAc)2 (Man)9 (Asn)1. Protein asparagine + G00008 <=> Dolichyl diphosphate + G00009 (R05976, EC 2.4.99.18). Catalysed by dolichyl-diphosphooligosaccharide---protein glycosyltransferase subunit 4: NCAS0G01540 (NCAS_0G01540); dolichyl-diphosphooligosaccharide---protein glycosyltransferase: NCAS0A01720 (NCAS_0A01720); dolichyl-diphosphooligosaccharide---protein glycosyltransferase subunit 1 (ribophorin I): NCAS0A01500 (NCAS_0A01500); dolichyl-diphosphooligosaccharide---protein glycosyltransferase subunit 2 (ribophorin II): NCAS0D01100 (NCAS_0D01100); dolichyl-diphosphooligosaccharide---protein glycosyltransferase subunit DAD1/OST2: NCAS0G02660 (NCAS_0G02660); dolichyl-diphosphooligosaccharide---protein glycosyltransferase subunit 3/6: NCAS0B06690 (NCAS_0B06690), NCAS0H02690 (NCAS_0H02690); dolichyl-diphosphooligosaccharide---protein glycosyltransferase subunit DDOST/WBP1: NCAS0I00780 (NCAS_0I00780); dolichyl-diphosphooligosaccharide---protein glycosyltransferase subunit 5: NCAS0E00400 (NCAS_0E00400).
* Dolichol => Dolichyl phosphate. CTP + Dolichol <=> CDP + Dolichyl phosphate (R01018, EC 2.7.1.108). Catalysed by dolichol kinase: NCAS0A12680 (NCAS_0A12680).
* GDP-mannose + Dolichyl phosphate => Dolichyl phosphate D-mannose. GDP-mannose + Dolichyl phosphate <=> GDP + Dolichyl phosphate D-mannose (R01009, EC 2.4.1.83). Catalysed by dolichol-phosphate mannosyltransferase: NCAS0A15230 (NCAS_0A15230).
* Dolichyl diphosphate => Dolichyl phosphate. Dolichyl diphosphate + H2O <=> Dolichyl phosphate + Orthophosphate (R01004, EC 3.6.1.43). Catalysed by dolichyldiphosphatase: NCAS0A02090 (NCAS_0A02090).
* Polyprenol => Dolichol. Dolichol + NADP+ <=> Polyprenol + NADPH + H+ (R12299, EC 1.3.1.94). Catalysed by 3-oxo-5-alpha-steroid 4-dehydrogenase 3 / polyprenol reductase: NCAS0A13460 (NCAS_0A13460).
* ditrans,polycis-Polyprenal => Dolichal. Dolichal + NADP+ <=> ditrans,polycis-Polyprenal + NADPH + H+ (R13444, EC 1.3.1.94). Catalysed by 3-oxo-5-alpha-steroid 4-dehydrogenase 3 / polyprenol reductase: NCAS0A13460.

Interactions and regulation (reference wiring, genes placed by orthology):
* Key: -> activation, -| inhibition, => induced expression, =| repressed expression, --- binding, -+- dissociation, ..> indirect effect, -/- lost interaction, ... state change.
* NCAS0J02160 is linked to NCAS0J00430 (relation type not given)

Compounds on the reference map, across all species:
GDP-mannose; Dolichyl phosphate; Dolichol; Dolichyl diphosphate; Dolichyl beta-D-glucosyl phosphate; Protein asparagine; Dolichyl phosphate D-mannose; Polyprenol; N-Acetyl-D-glucosaminyldiphosphodolichol; N,N'-Chitobiosyldiphosphodolichol; (GlcNAc)2 (Man)1 (PP-Dol)1; (GlcNAc)2 (Man)2 (PP-Dol)1; (GlcNAc)2 (Man)3 (PP-Dol)1; (GlcNAc)2 (Man)5 (PP-Dol)1; (GlcNAc)2 (Man)9 (PP-Dol)1; (Glc)3 (GlcNAc)2 (Man)9 (PP-Dol)1; (Glc)3 (GlcNAc)2 (Man)9 (Asn)1; (Glc)1 (GlcNAc)2 (Man)9 (Asn)1; (GlcNAc)2 (Man)9 (Asn)1; (GlcNAc)2 (Man)5 (Asn)1; (GlcNAc)3 (Man)5 (Asn)1; (GlcNAc)3 (Man)3 (Asn)1; (GlcNAc)4 (Man)3 (Asn)1; Core fucose; (Gal)2 (GlcNAc)4 (LFuc)1 (Man)3 (Asn)1; DS 3; (GlcNAc)5 (Man)3 (Asn)1; (GlcNAc)5 (Man)3 (Asn)1; (GlcNAc)6 (Man)3 (Asn)1; (GlcNAc)7 (Man)3 (Asn)1; (Glc)2 (GlcNAc)2 (Man)9 (Asn)1; (GlcNAc)2 (Man)4 (PP-Dol)1; (GlcNAc)2 (Man)6 (PP-Dol)1; (GlcNAc)2 (Man)7 (PP-Dol)1; (GlcNAc)2 (Man)8 (PP-Dol)1; (Glc)1 (GlcNAc)2 (Man)9 (PP-Dol)1; (Glc)2 (GlcNAc)2 (Man)9 (PP-Dol)1; (GlcNAc)2 (Man)8 (Asn)1

The pathway described above: N-Glycan biosynthesis - Naumovozyma castellii
KEGG pathway ncs00510
Class: Metabolism > Glycan biosynthesis and metabolism

N-glycans or asparagine-linked glycans are major constituents of glycoproteins in eukaryotes. N-glycans are covalently attached to asparagine with the consensus sequence of Asn-X-Ser/Thr by an N-glycosidic bond, GlcNAc b1- Asn. Biosynthesis of N-glycans begins on the cytoplasmic face of the ER membrane with the transferase reaction of UDP-GlcNAc and the lipid-like precursor P-Dol (dolichol phosphate) to generate GlcNAc a1- PP-Dol. After sequential addition of monosaccharides by ALG glycosyltransferases, the N-glycan precursor is attached by the OST (oligosaccharyltransferase) complex to the polypeptide chain that is being synthesized and translocated through the ER membrane. The protein-bound N-glycan precursor is subsequently trimmed, extended, and modified in the ER and Golgi by a complex series of reactions catalyzed by membrane-bound glycosidases and glycosyltransferases. N-glycans thus synthesized are classified into three types: high-mannose type, complex type, and hybrid type. Defects in N-glycan biosynthesis lead to a variety of human diseases known as congenital disorders of glycosylation.

Modules complete in this genome:
* N-glycan precursor biosynthesis (M00055)
* N-glycosylation by oligosaccharyltransferase (M00072)
* N-glycan precursor trimming (M00073)
* N-glycan biosynthesis, high-mannose type (M00074)

Related pathways:
* Fructose and mannose metabolism; Other glycan degradation; Various types of N-glycan biosynthesis; Mannose type O-glycan biosynthesis; Amino sugar and nucleotide sugar metabolism; Glycosylphosphatidylinositol (GPI)-anchor biosynthesis; Terpenoid backbone biosynthesis
